Sulfur metabolism - Simiduia agarivorans
KEGG pathway saga00920
Organism: Simiduia agarivorans (Prokaryotes > Bacteria > other Gammaproteobacteria > Simiduia)
Derived from the reference map by orthology, which does not show that the pathway is active here.
Class: Metabolism > Energy metabolism

Cysteine biosynthesis, serine => cysteine (module M00021, complete in this genome)
1) L-Serine => O-Acetyl-L-serine. L-Serine + Acetyl-CoA <=> O-Acetyl-L-serine + CoA (R00586, EC 2.3.1.30). Catalysed by serine O-acetyltransferase: M5M_07220, M5M_10010.
2) O-Acetyl-L-serine + Hydrogen sulfide => L-Cysteine. O-Acetyl-L-serine + Hydrogen sulfide <=> L-Cysteine + Acetate (R00897, EC 2.5.1.47). Catalysed by cysteine synthase: M5M_17665.

Assimilatory sulfate reduction, sulfate => H2S (module M00176, partly present)
1) Sulfate <=> Adenylyl sulfate. ATP + Sulfate <=> Diphosphate + Adenylyl sulfate (R00529, EC 2.7.7.4). Catalysed by sulfate adenylyltransferase subunit 1: cysN (M5M_02590); sulfate adenylyltransferase subunit 2: M5M_02585.
2) Adenylyl sulfate => 3'-Phosphoadenylyl sulfate. ATP + Adenylyl sulfate <=> ADP + 3'-Phosphoadenylyl sulfate (R00509, EC 2.7.1.25). Catalysed by adenylylsulfate kinase: M5M_02525.
3) 3'-Phosphoadenylyl sulfate => Sulfite. Thioredoxin + 3'-Phosphoadenylyl sulfate <=> Thioredoxin disulfide + Sulfite + Adenosine 3',5'-bisphosphate (R02021, EC 1.8.4.8). Catalysed by phosphoadenosine phosphosulfate reductase: M5M_03230.
4) Sulfite <=> Hydrogen sulfide. Hydrogen sulfide + 3 NADP+ + 3 H2O <=> Sulfite + 3 NADPH + 3 H+ (R00858, EC 1.8.1.2). Catalysed by sulfite reductase (NADPH) hemoprotein beta-component: M5M_02135.

Dimethylsulfoniopropionate (DMSP) degradation, demethylation pathway, DMSP => methanethiol (module M00990, partly present)
1) S,S-Dimethyl-beta-propiothetin => 3-(Methylthio)propanoate. Reaction R10333. No gene is listed for this step.
2) 3-(Methylthio)propanoate => 3-(Methylthio)propanoyl-CoA. ATP + 3-(Methylthio)propanoate + CoA <=> AMP + Diphosphate + 3-(Methylthio)propanoyl-CoA (R10820, EC 6.2.1.44). Catalysed by 3-(methylthio)propionyl---CoA ligase: M5M_04645.
3) 3-(Methylthio)propanoyl-CoA => 3-(Methylthio)acryloyl-CoA. 3-(Methylthio)propanoyl-CoA + Acceptor <=> 3-(Methylthio)acryloyl-CoA + Reduced acceptor (R11130, EC 1.3.99.41). Catalysed by 3-(methylsulfanyl)propanoyl-CoA dehydrogenase: M5M_00360, M5M_09945, M5M_16265.
4) 3-(Methylthio)acryloyl-CoA => Methanethiol + Acetaldehyde. Reaction R10936. No gene is listed for this step.

Further reactions
* 3'-Phosphoadenylyl sulfate => Adenylyl sulfate. 3'-Phosphoadenylyl sulfate + H2O <=> Adenylyl sulfate + Orthophosphate (R00508, EC 3.1.3.7). Catalysed by 3'(2'), 5'-bisphosphate nucleotidase: M5M_13230.
* O-Succinyl-L-homoserine + Hydrogen sulfide => Succinate + L-Homocysteine. O-Succinyl-L-homoserine + Hydrogen sulfide <=> L-Homocysteine + Succinate (R01288, EC 2.5.1.-). Catalysed by O-succinylhomoserine sulfhydrylase: M5M_00635.
* Thiosulfate => Sulfite. Thiosulfate + Cyanide ion <=> Sulfite + Thiocyanate (R01931, EC 2.8.1.1). Catalysed by thiosulfate/3-mercaptopyruvate sulfurtransferase: M5M_00225, M5M_14825; thiosulfate sulfurtransferase: M5M_08370.
* L-Homoserine => O-Succinyl-L-homoserine. Succinyl-CoA + L-Homoserine <=> CoA + O-Succinyl-L-homoserine (R01777, EC 2.3.1.46). Catalysed by homoserine O-acetyltransferase/O-succinyltransferase: metX (M5M_11325).

Modules complete in this genome
* Cysteine biosynthesis, serine => cysteine (M00021)
